L-valine degradation in Amphritea balenae

Class: Amino-acid degradation. Proteins placed by automatic annotation (unreviewed entries).

Member: 3-hydroxyisobutyrate dehydrogenase (EC 1.1.1.31). Genes: mmsB (EHS89_00685, A0A3P1SYC2)
  3-hydroxy-2-methylpropanoate + NAD(+) = 2-methyl-3-oxopropanoate + NADH + H(+) [RHEA:17681]
